Organism: Helianthus annuus
Source: MapMan bin assignment (PLAZA 5.0)

Genes assigned to this bin (1):
- HanXRQChr12g0378471

MapMan bin: Photosynthesis > photophosphorylation > cytochrome b6/f complex > assembly > assembly factor (HCF164)
Identifier: 1.1.2.9.5
Parent bin: Photosynthesis > photophosphorylation > cytochrome b6/f complex > assembly
